MapMan bin: Solute transport > primary active transport
Species: Petunia axillaris
Database: MapMan bin assignment (PLAZA 5.0)
Identifier: 24.1
Parent bin: Solute transport
Child terms with annotated genes: Solute transport > primary active transport > V-type ATPase complex (34); Solute transport > primary active transport > P-type ATPase superfamily (57); Solute transport > primary active transport > ABC superfamily (110); Solute transport > primary active transport > VHP PPase family (6)

Solute transport > primary active transport > V-type ATPase complex (34):
Peaxi162Scf00684g00121, Peaxi162Scf00011g00744, Peaxi162Scf00177g00618, Peaxi162Scf00199g00925, Peaxi162Scf00809g00422, Peaxi162Scf00186g00014, Peaxi162Scf00207g00754, Peaxi162Scf00362g00534, Peaxi162Scf00007g00125, Peaxi162Scf01294g00317, Peaxi162Scf00171g01130, Peaxi162Scf00078g01330, Peaxi162Scf01313g00235, Peaxi162Scf00072g00236, Peaxi162Scf00004g02726, Peaxi162Scf00251g01120, Peaxi162Scf00074g01325, Peaxi162Scf00831g00213, Peaxi162Scf00061g02912, Peaxi162Scf00062g00013, Peaxi162Scf00198g01017, Peaxi162Scf00389g00420, Peaxi162Scf00287g01313, Peaxi162Scf00538g00127, Peaxi162Scf00156g01212,
Peaxi162Scf00064g00059, Peaxi162Scf00245g00083, Peaxi162Scf00102g01738, Peaxi162Scf00402g00091, Peaxi162Scf00117g01411, Peaxi162Scf00016g00008, Peaxi162Scf00163g00105, Peaxi162Scf00016g00244, Peaxi162Scf00732g00152

Solute transport > primary active transport > P-type ATPase superfamily (57):
Peaxi162Scf00001g01039 Peaxi162Scf00002g00332 Peaxi162Scf00009g00434 Peaxi162Scf00015g00243 Peaxi162Scf00029g02812 Peaxi162Scf00038g01732 Peaxi162Scf00038g02537 Peaxi162Scf00039g02111 Peaxi162Scf00045g02432 Peaxi162Scf00046g00530 Peaxi162Scf00097g00027 Peaxi162Scf00097g00028 Peaxi162Scf00119g00052 Peaxi162Scf00119g00510 Peaxi162Scf00119g00519 Peaxi162Scf00119g00527 Peaxi162Scf00129g01123 Peaxi162Scf00130g00726 Peaxi162Scf00177g00415 Peaxi162Scf00177g00620 Peaxi162Scf00177g00915 Peaxi162Scf00195g00122 Peaxi162Scf00198g00036 Peaxi162Scf00199g00810 Peaxi162Scf00207g01361
Peaxi162Scf00208g00179 Peaxi162Scf00209g00943 Peaxi162Scf00253g00217 Peaxi162Scf00253g00224 Peaxi162Scf00282g00222 Peaxi162Scf00285g00819 Peaxi162Scf00287g01112 Peaxi162Scf00287g01221 Peaxi162Scf00294g00616 Peaxi162Scf00324g00049 Peaxi162Scf00332g00341 Peaxi162Scf00346g00215 Peaxi162Scf00347g00332 Peaxi162Scf00374g00007 Peaxi162Scf00411g00817 Peaxi162Scf00449g00212 Peaxi162Scf00451g00912 Peaxi162Scf00452g00223 Peaxi162Scf00486g00096 Peaxi162Scf00495g00120 Peaxi162Scf00495g00121 Peaxi162Scf00548g00644 Peaxi162Scf00551g00068 Peaxi162Scf00574g00092 Peaxi162Scf00647g00321
Peaxi162Scf00647g00521 Peaxi162Scf00689g00558 Peaxi162Scf00732g00248 Peaxi162Scf00758g00011 Peaxi162Scf00767g00017 Peaxi162Scf00945g00216 Peaxi162Scf01054g00032

Solute transport > primary active transport > ABC superfamily (110):
Peaxi162Scf00321g00126, Peaxi162Scf00043g00247, Peaxi162Scf00766g00210, Peaxi162Scf00389g00952, Peaxi162Scf00285g00821, Peaxi162Scf00244g01216, Peaxi162Scf00000g00467, Peaxi162Scf01086g00139, Peaxi162Scf01388g00016, Peaxi162Scf00847g00008, Peaxi162Scf00001g04810, Peaxi162Scf00006g02411, Peaxi162Scf00248g00095, Peaxi162Scf00597g00047, Peaxi162Scf00038g01035, Peaxi162Scf00653g00417, Peaxi162Scf00177g00226, Peaxi162Scf00004g03211, Peaxi162Scf00004g00036, Peaxi162Scf00404g00221, Peaxi162Scf00296g00028, Peaxi162Scf00553g00540, Peaxi162Scf00015g02613, Peaxi162Scf01159g00226, Peaxi162Scf00263g00086,
Peaxi162Scf00139g01031, Peaxi162Scf00128g00552, Peaxi162Scf00604g00003, Peaxi162Scf00061g00228, Peaxi162Scf00251g00071, Peaxi162Scf00152g00935, Peaxi162Scf00009g00227, Peaxi162Scf00193g00724, Peaxi162Scf00357g00317, Peaxi162Scf00319g00310, Peaxi162Scf00002g05435, Peaxi162Scf00123g01127, Peaxi162Scf00170g01349, Peaxi162Scf00004g00041, Peaxi162Scf00574g00116, Peaxi162Scf00016g02622, Peaxi162Scf01123g00025, Peaxi162Scf00130g00325, Peaxi162Scf01289g00013, Peaxi162Scf00648g00223, Peaxi162Scf00815g00244, Peaxi162Scf00223g01514, Peaxi162Scf01060g00147, Peaxi162Scf00244g01215, Peaxi162Scf00275g00115,
Peaxi162Scf00904g00463, Peaxi162Scf00115g01225, Peaxi162Scf00323g00816, Peaxi162Scf00013g00135, Peaxi162Scf00198g00516, Peaxi162Scf00354g00008, Peaxi162Scf00129g00738, Peaxi162Scf00545g00611, Peaxi162Scf00201g00424, Peaxi162Scf00901g00110, Peaxi162Scf00723g00515, Peaxi162Scf00618g00535, Peaxi162Scf00423g00137, Peaxi162Scf00047g00925, Peaxi162Scf00117g00116, Peaxi162Scf00038g01953, Peaxi162Scf00222g01019, Peaxi162Scf01390g00033, Peaxi162Scf00017g00225, Peaxi162Scf00938g00311, Peaxi162Scf00004g03212, Peaxi162Scf00217g00624, Peaxi162Scf00357g00217, Peaxi162Scf00128g00825, Peaxi162Scf00013g00137,
Peaxi162Scf00205g00039, Peaxi162Scf00212g01215, Peaxi162Scf00031g01613, Peaxi162Scf00058g01716, Peaxi162Scf00083g00033, Peaxi162Scf00016g02633, Peaxi162Scf00763g00121, Peaxi162Scf00469g00136, Peaxi162Scf00357g00218, Peaxi162Scf00998g00137, Peaxi162Scf00938g00115, Peaxi162Scf00060g00711, Peaxi162Scf00009g00232, Peaxi162Scf00006g00511, Peaxi162Scf00649g00066, Peaxi162Scf00060g00438, Peaxi162Scf00574g00117, Peaxi162Scf00231g00916, Peaxi162Scf00029g01718, Peaxi162Scf00294g01213, Peaxi162Scf00217g00622, Peaxi162Scf00045g02134, Peaxi162Scf00357g00316, Peaxi162Scf00069g00212, Peaxi162Scf00472g00087,
Peaxi162Scf00074g01312, Peaxi162Scf00044g01112, Peaxi162Scf00938g00213, Peaxi162Scf00295g01129, Peaxi162Scf01123g00232, Peaxi162Scf00618g00751, Peaxi162Scf00129g00314, Peaxi162Scf00540g00518, Peaxi162Scf00057g00011, Peaxi162Scf00210g01615

Solute transport > primary active transport > VHP PPase family (6):
Peaxi162Scf00079g01916, Peaxi162Scf00088g00820, Peaxi162Scf00553g00617, Peaxi162Scf00673g00227, Peaxi162Scf01093g00117, Peaxi162Scf01694g00018
